Isopentenyl diphosphate biosynthesis via DXP pathway in Brucella thiophenivorans

Class: Isoprenoid biosynthesis. Proteins placed by automatic annotation (unreviewed entries).

Sub-pathway: isopentenyl diphosphate from 1-deoxy-D-xylulose 5-phosphate
Step 3 of 6: 4-(cytidine 5'-diphospho)-2-C-methyl-D-erythritol kinase (EC 2.7.1.148). Genes: ispE (CEV31_1653, A0A256FZF6)
  4-CDP-2-C-methyl-D-erythritol + ATP = 4-CDP-2-C-methyl-D-erythritol 2-phosphate + ADP + H(+) [RHEA:18437]
Step 4 of 6: 2-C-methyl-D-erythritol 2,4-cyclodiphosphate synthase (EC 4.6.1.12); 2-C-methyl-D-erythritol 4-phosphate cytidylyltransferase (EC 2.7.7.60). Genes: ispD (CEV31_2557, A0A256FWI9)
  4-CDP-2-C-methyl-D-erythritol 2-phosphate = 2-C-methyl-D-erythritol 2,4-cyclic diphosphate + CMP [RHEA:23864]
  2-C-methyl-D-erythritol 4-phosphate + CTP + H(+) = 4-CDP-2-C-methyl-D-erythritol + diphosphate [RHEA:13429]
Step 5 of 6: (E)-4-hydroxy-3-methylbut-2-enyl-diphosphate synthase (flavodoxin) (EC 1.17.7.3). Genes: ispG (CEV31_0774, A0A256G252)
  (2E)-4-hydroxy-3-methylbut-2-enyl diphosphate + oxidized [flavodoxin] + H2O + 2 H(+) = 2-C-methyl-D-erythritol 2,4-cyclic diphosphate + reduced [flavodoxin] [RHEA:43604]
Step 6 of 6: 4-hydroxy-3-methylbut-2-enyl diphosphate reductase (EC 1.17.7.4). Genes: ispH (CEV31_1748, A0A256FZR7)
  isopentenyl diphosphate + 2 oxidized [2Fe-2S]-[ferredoxin] + H2O = (2E)-4-hydroxy-3-methylbut-2-enyl diphosphate + 2 reduced [2Fe-2S]-[ferredoxin] + 2 H(+) [RHEA:24488]
  dimethylallyl diphosphate + 2 oxidized [2Fe-2S]-[ferredoxin] + H2O = (2E)-4-hydroxy-3-methylbut-2-enyl diphosphate + 2 reduced [2Fe-2S]-[ferredoxin] + 2 H(+) [RHEA:24825]
